Styrene degradation - Peribacillus butanolivorans
KEGG pathway pbut00643
Organism: Peribacillus butanolivorans (Prokaryotes > Bacteria > Bacilli > Peribacillus)
Derived from the reference map by orthology, which does not show that the pathway is active here.
Class: Metabolism > Xenobiotics biodegradation and metabolism

[Reactions]
- Homogentisate => 4-Maleylacetoacetate. Homogentisate + Oxygen <=> 4-Maleylacetoacetate (R02519, EC 1.13.11.5). Catalysed by homogentisate 1,2-dioxygenase: DTO10_17985.
- 4-Fumarylacetoacetate => Fumarate + Acetoacetate. Acetoacetate + Fumarate <=> 4-Fumarylacetoacetate + H2O (R01364, EC 3.7.1.2). Catalysed by fumarylacetoacetase: fahA (DTO10_17990).
- 3-Vinylcatechol => 2-Hydroxy-6-oxoocta-2,4,7-trienoate. 3-Vinylcatechol + Oxygen <=> 2-Hydroxy-6-oxoocta-2,4,7-trienoate (R05404, EC 1.13.11.2). Catalysed by catechol 2,3-dioxygenase: DTO10_06030, DTO10_14020.
- Phenylacetonitrile => Phenylacetic acid. Phenylacetonitrile + 2 H2O <=> Phenylacetic acid + Ammonia (R07855, EC 3.5.5.1). Catalysed by nitrilase: DTO10_07430.
